Organism: Halorubrum salipaludis. Proteins placed by automatic annotation (unreviewed entries).

Sub-pathway: UDP from UMP (UMPK route)
Step 1 of 1: UMP kinase (EC 2.7.4.22). Genes: pyrH (CK500_08515, A0A2A2FG31)
  UMP + ATP = UDP + ADP [RHEA:24400]

Sub-pathway: CTP from UDP
Step 2 of 2: CTP synthase (glutamine hydrolyzing) (EC 6.3.4.2). Genes: pyrG (CK500_12980, A0A2A2FDW2)
  UTP + L-glutamine + ATP + H2O = CTP + L-glutamate + ADP + phosphate + 2 H(+) [RHEA:26426]
  L-glutamine + H2O = L-glutamate + NH4(+) [RHEA:15889]
  UTP + NH4(+) + ATP = CTP + ADP + phosphate + 2 H(+) [RHEA:16597]

Pathway: CTP biosynthesis via de novo pathway (pyrimidine metabolism) in Halorubrum salipaludis.
